Metabolic network rhea_MYCPN of Mycoplasma pneumoniae (strain ATCC 29342 / M129 / Subtype 1) (Mycoplasmoides pneumoniae): one group of reactions.

- NADH oxidase (H2O-forming): 2 NADH + 2 H(+) + O2 <=> 2 NAD(+) + 2 H2O [generic compartment 1]. Genes: MP444

Group: Oxidoreductases: acting on NADH or NADPH (EC 1.6)
